GDP-L-fucose biosynthesis via de novo pathway in Mariprofundus micogutta

Class: Nucleotide-sugar biosynthesis. Proteins placed by automatic annotation (unreviewed entries).

Sub-pathway: GDP-L-fucose from GDP-alpha-D-mannose
Step 2 of 2: GDP-L-fucose synthase (EC 1.1.1.271). Genes: fcl (MMIC_P2435, A0A1L8CR95)
  GDP-beta-L-fucose + NADP(+) = GDP-4-dehydro-alpha-D-rhamnose + NADPH + H(+) [RHEA:18885]
